Aminoacyl-tRNA biosynthesis - Deefgea tanakiae
KEGG pathway dtk00970
Organism: Deefgea tanakiae (Prokaryotes > Bacteria > Betaproteobacteria > Deefgea)
Derived from the reference map by orthology, which does not show that the pathway is active here.
Class: Genetic Information Processing > Translation

Reactions:
* L-Tyrosine => L-Tyrosyl-tRNA(Tyr). ATP + L-Tyrosine + tRNA(Tyr) <=> AMP + Diphosphate + L-Tyrosyl-tRNA(Tyr) (R02918, EC 6.1.1.1). Catalysed by tyrosyl-tRNA synthetase: tyrS (K4H28_06495).
* L-Alanine => L-Alanyl-tRNA. ATP + L-Alanine + tRNA(Ala) <=> AMP + Diphosphate + L-Alanyl-tRNA (R03038, EC 6.1.1.7). Catalysed by alanyl-tRNA synthetase: alaS (K4H28_08425).
* L-Arginine => L-Arginyl-tRNA(Arg). ATP + L-Arginine + tRNA(Arg) <=> AMP + Diphosphate + L-Arginyl-tRNA(Arg) (R03646, EC 6.1.1.19). Catalysed by arginyl-tRNA synthetase: argS (K4H28_01115).
* L-Asparaginyl-tRNA(Asn) => L-Aspartyl-tRNA(Asn). L-Asparaginyl-tRNA(Asn) + L-Glutamate + Orthophosphate + ADP <=> L-Aspartyl-tRNA(Asn) + L-Glutamine + ATP + H2O (R04212, EC 6.3.5.6). Catalysed by aspartyl-tRNA(Asn)/glutamyl-tRNA(Gln) amidotransferase subunit A: gatA (K4H28_12745); aspartyl-tRNA(Asn)/glutamyl-tRNA(Gln) amidotransferase subunit B: gatB (K4H28_12735); aspartyl-tRNA(Asn)/glutamyl-tRNA(Gln) amidotransferase subunit C: gatC (K4H28_12750).
* L-Cysteine => L-Cysteinyl-tRNA(Cys). ATP + L-Cysteine + tRNA(Cys) <=> AMP + Diphosphate + L-Cysteinyl-tRNA(Cys) (R03650, EC 6.1.1.16). Catalysed by cysteinyl-tRNA synthetase: cysS (K4H28_06200).
* L-Glutamine => Glutaminyl-tRNA. ATP + L-Glutamine + tRNA(Gln) <=> AMP + Diphosphate + Glutaminyl-tRNA (R03652, EC 6.1.1.18). Catalysed by glutaminyl-tRNA synthetase: K4H28_09415.
* Glutaminyl-tRNA => L-Glutamyl-tRNA(Gln). Glutaminyl-tRNA + L-Glutamate + Orthophosphate + ADP <=> L-Glutamyl-tRNA(Gln) + L-Glutamine + ATP + H2O (R03905, EC 6.3.5.7). Catalysed by aspartyl-tRNA(Asn)/glutamyl-tRNA(Gln) amidotransferase subunit A: gatA; aspartyl-tRNA(Asn)/glutamyl-tRNA(Gln) amidotransferase subunit B: gatB; aspartyl-tRNA(Asn)/glutamyl-tRNA(Gln) amidotransferase subunit C: gatC.
* Glycine => Glycyl-tRNA(Gly). ATP + Glycine + tRNA(Gly) <=> AMP + Diphosphate + Glycyl-tRNA(Gly) (R03654, EC 6.1.1.14). Catalysed by glycyl-tRNA synthetase alpha chain: glyQ (K4H28_00455); glycyl-tRNA synthetase beta chain: glyS (K4H28_00465).
* L-Histidine => L-Histidyl-tRNA(His). ATP + L-Histidine + tRNA(His) <=> AMP + Diphosphate + L-Histidyl-tRNA(His) (R03655, EC 6.1.1.21). Catalysed by histidyl-tRNA synthetase: hisS (K4H28_08625).
* L-Isoleucine => L-Isoleucyl-tRNA(Ile). ATP + L-Isoleucine + tRNA(Ile) <=> AMP + Diphosphate + L-Isoleucyl-tRNA(Ile) (R03656, EC 6.1.1.5). Catalysed by isoleucyl-tRNA synthetase: ileS (K4H28_06600).
* L-Leucine => L-Leucyl-tRNA. ATP + L-Leucine + tRNA(Leu) <=> AMP + Diphosphate + L-Leucyl-tRNA (R03657, EC 6.1.1.4). Catalysed by leucyl-tRNA synthetase: leuS (K4H28_02460).
* L-Lysine => L-Lysyl-tRNA. ATP + L-Lysine + tRNA(Lys) <=> AMP + Diphosphate + L-Lysyl-tRNA (R03658, EC 6.1.1.6). Catalysed by lysyl-tRNA synthetase, class II: lysS (K4H28_06310).
* L-Methionine => L-Methionyl-tRNA. ATP + L-Methionine + tRNA(Met) <=> AMP + Diphosphate + L-Methionyl-tRNA (R03659, EC 6.1.1.10). Catalysed by methionyl-tRNA synthetase: metG (K4H28_07255).
* L-Methionyl-tRNA + 10-Formyltetrahydrofolate <=> Tetrahydrofolate + N-Formylmethionyl-tRNA (R03940, EC 2.1.2.9). Catalysed by methionyl-tRNA formyltransferase: fmt (K4H28_09685).
* L-Phenylalanine => L-Phenylalanyl-tRNA(Phe). ATP + L-Phenylalanine + tRNA(Phe) <=> AMP + Diphosphate + L-Phenylalanyl-tRNA(Phe) (R03660, EC 6.1.1.20). Catalysed by phenylalanyl-tRNA synthetase alpha chain: pheS (K4H28_04335); phenylalanyl-tRNA synthetase beta chain: pheT (K4H28_04340).
* L-Proline => L-Prolyl-tRNA(Pro). ATP + L-Proline + tRNA(Pro) <=> AMP + Diphosphate + L-Prolyl-tRNA(Pro) (R03661, EC 6.1.1.15). Catalysed by prolyl-tRNA synthetase: K4H28_05575.
* L-Serine => L-Seryl-tRNA(Ser). ATP + L-Serine + tRNA(Ser) <=> AMP + Diphosphate + L-Seryl-tRNA(Ser) (R03662, EC 6.1.1.11). Catalysed by seryl-tRNA synthetase: serS (K4H28_09195).
* L-Threonine => L-Threonyl-tRNA(Thr). ATP + L-Threonine + tRNA(Thr) <=> AMP + Diphosphate + L-Threonyl-tRNA(Thr) (R03663, EC 6.1.1.3). Catalysed by threonyl-tRNA synthetase: thrS (K4H28_04315).
* L-Tryptophan => L-Tryptophanyl-tRNA(Trp). ATP + L-Tryptophan + tRNA(Trp) <=> AMP + Diphosphate + L-Tryptophanyl-tRNA(Trp) (R03664, EC 6.1.1.2). Catalysed by tryptophanyl-tRNA synthetase: trpS (K4H28_03795), K4H28_15815.
* L-Valine => L-Valyl-tRNA(Val). ATP + L-Valine + tRNA(Val) <=> AMP + Diphosphate + L-Valyl-tRNA(Val) (R03665, EC 6.1.1.9). Catalysed by valyl-tRNA synthetase: K4H28_11695.
* L-Aspartate => L-Aspartyl-tRNA(Asp). tRNA(Asp) + L-Aspartate + ATP <=> L-Aspartyl-tRNA(Asp) + Diphosphate + AMP (R05577, EC 6.1.1.12). Catalysed by aspartyl-tRNA synthetase: aspS (K4H28_08705).
* L-Glutamate => L-Glutamyl-tRNA(Glu). tRNA(Glu) + L-Glutamate + ATP <=> L-Glutamyl-tRNA(Glu) + Diphosphate + AMP (R05578, EC 6.1.1.17). Catalysed by glutamyl-tRNA synthetase: gltX (K4H28_01040).
* L-Serine => L-Seryl-tRNA(Sec). ATP + L-Serine + tRNA(Sec) <=> AMP + Diphosphate + L-Seryl-tRNA(Sec) (R08218, EC 6.1.1.11). Catalysed by seryl-tRNA synthetase: serS.

Other genes on the map:
* K4H28_02295: tRNA-Arg [K14219]
* K4H28_15015: tRNA-Gln [K14223]
* K4H28_15865: tRNA-Gln [K14223]
* K4H28_01160: tRNA-Ile [K14227]
* K4H28_15380: tRNA-Lys [K14229]
* K4H28_01785: tRNA-Ile [K14230]
* K4H28_06220: tRNA-Ser [K14233]
